MapMan bin: Protein biosynthesis > translation initiation > mRNA loading > eIF4F mRNA unwinding complex > component eIF4E
Species: Oryza sativa ssp. indica
Database: MapMan bin assignment (PLAZA 5.0)
Identifier: 17.4.2.3.1
Parent bin: Protein biosynthesis > translation initiation > mRNA loading > eIF4F mRNA unwinding complex

Genes assigned to this bin (1):
- OsR498G0102770700.01
